EMBL GEMs Halomonas salina B6: Glutamate metabolism
Organism: Halomonas salina B6
5 reactions and 8 genes.
The model file names no subsystems; reactions are grouped by the subsystem or pathway that their identifiers have in BiGG, VMH, KEGG or MetaCyc, so a group may be only a fragment of its pathway.

1. Glutaminase (GLUNpp), EC 6.3.5.5
   L-Glutamine + H2O → L-Glutamate + Ammonium  (periplasm)
   Genes: WP_040186426.1 or WP_040186982.1

2. Glutamine synthetase (GLNS), EC 6.3.1.2
   ATP + L-Glutamate + Ammonium → ADP + L-Glutamine + H+ + Phosphate  (cytosol)
   Genes: WP_040183253.1 or WP_040187622.1

3. Glutamate synthase (NADPH) (GLUSy), EC 1.4.1.13
   2-Oxoglutarate + L-Glutamine + H+ + Nicotinamide adenine dinucleotide phosphate - reduced → 2 L-Glutamate + Nicotinamide adenine dinucleotide phosphate  (cytosol)
   Genes: WP_040185134.1 and WP_040185137.1

4. Glutamate dehydrogenase  NAD (GLUDxi), EC 1.4.1.4
   L-Glutamate + H2O + Nicotinamide adenine dinucleotide → 2-Oxoglutarate + H+ + Nicotinamide adenine dinucleotide - reduced + Ammonium  (cytosol)
   Genes: WP_040185983.1

5. Glutamate dehydrogenase (NADP) (GLUDy), EC 1.4.1.4
   L-Glutamate + H2O + Nicotinamide adenine dinucleotide phosphate ⇌ 2-Oxoglutarate + H+ + Nicotinamide adenine dinucleotide phosphate - reduced + Ammonium  (cytosol)
   Genes: WP_040183489.1

Genes: WP_040183253.1, WP_040187622.1, WP_040185983.1, WP_040183489.1, WP_040186426.1, WP_040186982.1, WP_040185134.1, WP_040185137.1